Pyridoxal 5'-phosphate salvage in Theropithecus gelada

Class: Cofactor metabolism. Proteins placed by automatic annotation (unreviewed entries).

Sub-pathway: pyridoxal 5'-phosphate from pyridoxal
Step 1 of 1: pyridoxal kinase (EC 2.7.1.35). Genes: PDXK (A0A8D2FS58)
  pyridoxal + ATP = pyridoxal 5'-phosphate + ADP + H(+) [RHEA:10224]
  pyridoxine + ATP = pyridoxine 5'-phosphate + ADP + H(+) [RHEA:25108]
  pyridoxamine + ATP = pyridoxamine 5'-phosphate + ADP + H(+) [RHEA:25104]

Sub-pathway: pyridoxal 5'-phosphate from pyridoxine 5'-phosphate
Step 1 of 1: pyridoxal 5'-phosphate synthase (EC 1.4.3.5). Genes: PNPO (A0A8D2E623)
  pyridoxine 5'-phosphate + O2 = pyridoxal 5'-phosphate + H2O2 [RHEA:15149]
  pyridoxamine 5'-phosphate + O2 + H2O = pyridoxal 5'-phosphate + H2O2 + NH4(+) [RHEA:15817]
